Organism: Blastochloris viridis ATCC 19567, genome GCF_001402875.1 (Alphaproteobacteria); 6 of 9 orthologous groups of one pathway present.

- FolE, GTP cyclohydrolase I (COG0302; EC 3.5.4.16): BVIR_RS08650 (WP_055037320.1, 211 aa)
  GTP + H2O = 7,8-dihydroneopterin 3'-triphosphate + formate + H(+)
- FolB, Dihydroneopterin aldolase (COG1539; EC 4.1.2.25): BVIR_RS12815 (WP_055038015.1, 123 aa)
  7,8-dihydroneopterin = 6-hydroxymethyl-7,8-dihydropterin + glycolaldehyde
- FolK, 7,8-dihydro-6-hydroxymethylpterin-pyrophosphokinase (COG0801; EC 2.7.6.3): BVIR_RS12820 (WP_055038016.1, 165 aa)
  6-hydroxymethyl-7,8-dihydropterin + ATP = (7,8-dihydropterin-6-yl)methyl diphosphate + AMP + H(+)
- FolP, Dihydropteroate synthase (COG0294; EC 2.5.1.15): BVIR_RS12810 (WP_055038014.1, 273 aa)
  (7,8-dihydropterin-6-yl)methyl diphosphate + 4-aminobenzoate = 7,8-dihydropteroate + diphosphate
- FolC, Folylpolyglutamate synthase/Dihydrofolate synthase (COG0285; EC 6.3.2.12;EC 6.3.2.17): BVIR_RS15775 (WP_236823628.1, 437 aa)
  7,8-dihydropteroate + L-glutamate + ATP = 7,8-dihydrofolate + ADP + phosphate + H(+); (6S)-5,6,7,8-tetrahydrofolyl-(gamma-L-Glu)(n) + L-glutamate + ATP = (6S)-5,6,7,8-tetrahydrofolyl-(gamma-L-Glu)(n+1) + ADP + phosphate + H(+)
- FolA, Dihydrofolate reductase (COG0262; EC 1.5.1.3): BVIR_RS14830 (WP_055038340.1, 191 aa)
  (6S)-5,6,7,8-tetrahydrofolate + NADP(+) = 7,8-dihydrofolate + NADPH + H(+)
Not found in this genome: FolE2 (COG1469), NIF3 (COG0327), PhoA (COG1785)

Pathway or system: Folate biosynthesis.
